Acetyl-CoA biosynthesis in Roseovarius spongiae

Class: Metabolic intermediate biosynthesis. Proteins placed by automatic annotation (unreviewed entries).

Sub-pathway: acetyl-CoA from acetate
Step 1 of 2: acetate kinase (EC 2.7.2.1). Genes: ackA (D6850_00665, A0A3A8AWS5)
  acetate + ATP = acetyl phosphate + ADP [RHEA:11352]
